Organism: Chenopodium quinoa
Source: MapMan bin assignment (PLAZA 5.0)

Genes assigned to this bin (16):
- AUR62000318
- AUR62001493
- AUR62001495
- AUR62001496
- AUR62005427
- AUR62006662
- AUR62006663
- AUR62014088
- AUR62017820
- LOC110681683 (high affinity nitrate transporter 2.5-like)
- LOC110684366 (high-affinity nitrate transporter 2.1-like)
- LOC110684367 (high affinity nitrate transporter 2.4-like)
- LOC110684368 (high affinity nitrate transporter 2.4-like)
- LOC110701581 (high affinity nitrate transporter 2.5-like)
- LOC110737211 (high affinity nitrate transporter 2.5-like)
- LOC110737212 (high affinity nitrate transporter 2.5-like)

MapMan bin: Nutrient uptake > nitrogen assimilation > nitrate uptake system > nitrate transporter (NRT2)
Identifier: 25.1.2.5
Parent bin: Nutrient uptake > nitrogen assimilation > nitrate uptake system
